A KEGG organism pathway
Organism: Microvirgula aerodenitrificans (Prokaryotes > Bacteria > Betaproteobacteria > Microvirgula)
Genes are placed on KEGG's reference pathway by orthology. The organism may not use every step.

[Genes]
  DAI18_19035: TolC family protein [K12340]
  DAI18_00060: TolC family protein [K12340]
  DAI18_04050: type I secretion system [K12340]
  DAI18_04800: HlyD family type I secretion periplasmic adaptor subunit [K11003]
  DAI18_04805: type I secretion system permease/ATPase [K11004]
  DAI18_06940: EscF/YscF/HrpA family type III secretion system needle major subunit [K03221]
  DAI18_06955: EscJ/YscJ/HrcJ family type III secretion inner membrane ring protein [K03222]
  DAI18_07035: EscR/YscR/HrcR family type III secretion system export apparatus protein [K03226]
  DAI18_07040: EscS/YscS/HrcS family type III secretion system export apparatus protein [K03227]
  DAI18_07045: EscT/YscT/HrcT family type III secretion system export apparatus protein [K03228]
  DAI18_07050: EscU/YscU/HrcU family type III secretion system export apparatus switch protein [K03229]
  DAI18_07015: EscV/YscV/HrcV family type III secretion system export apparatus protein [K03230]
  DAI18_07020: EscN/YscN/HrcN family type III secretion system ATPase [K03224; EC 7.4.2.8]
  DAI18_07030: YscQ/HrcQ family type III secretion apparatus protein [K03225]
  DAI18_12405: secretion system protein E [K02454; EC 7.4.2.8]
  secD (DAI18_03040): protein translocase subunit SecD [K03072]
  DAI18_10995: protein translocase subunit SecF [K03074]
  DAI18_05040: preprotein translocase subunit SecE [K03073]
  DAI18_03970: preprotein translocase subunit SecG [K03075]
  DAI18_04875: preprotein translocase subunit SecY [K03076]
  yajC (DAI18_03035): preprotein translocase subunit YajC [K03210]
  DAI18_06910: membrane protein insertase YidC [K03217]
  DAI18_05155: preprotein translocase subunit SecA [K03070; EC 7.4.2.8]
  DAI18_05090: signal recognition particle-docking protein FtsY [K03110]
  DAI18_04235: protein-export chaperone SecB [K03071]
  DAI18_02480: signal recognition particle protein [K03106; EC 3.6.5.4]
  DAI18_07850: twin-arginine translocase subunit TatA [K03116]
  tatB (DAI18_07855): twin-arginine translocase subunit TatB [K03117]
  tatC (DAI18_07860): twin-arginine translocase subunit TatC [K03118]

Name of this pathway: Bacterial secretion system - Microvirgula aerodenitrificans
KEGG pathway maer03070
Class: Environmental Information Processing > Membrane transport
